NAD(+) biosynthesis in Gordonia jinghuaiqii

Class: Cofactor biosynthesis. Proteins placed by automatic annotation (unreviewed entries).

Sub-pathway: NAD(+) from deamido-NAD(+) (L-Gln route)
Step 1 of 1: NAD(+) synthase (glutamine-hydrolyzing) (EC 6.3.5.1). Genes: nadE (H1R19_18540, A0A7D7LUD6)
  deamido-NAD(+) + L-glutamine + ATP + H2O = L-glutamate + AMP + diphosphate + NAD(+) + H(+) [RHEA:24384]

Sub-pathway: NAD(+) from deamido-NAD(+) (ammonia route)
Step 1 of 1: NAD(+) synthase (EC 6.3.1.5). Genes: nadE (H1R19_18535, A0A7D7LX43)
  deamido-NAD(+) + NH4(+) + ATP = AMP + diphosphate + NAD(+) + H(+) [RHEA:21188]

Sub-pathway: iminoaspartate from L-aspartate (oxidase route)
Step 1 of 1: L-aspartate oxidase (EC 1.4.3.16). Genes: nadB (H1R19_21775, A0A7D7LXU4)
  L-aspartate + O2 = iminosuccinate + H2O2 [RHEA:25876]

Sub-pathway: nicotinate D-ribonucleotide from nicotinate
Step 1 of 1: nicotinate phosphoribosyltransferase (EC 6.3.4.21). Genes: H1R19_09445 (A0A7D7LYF5)
  5-phospho-alpha-D-ribose 1-diphosphate + nicotinate + ATP + H2O = nicotinate beta-D-ribonucleotide + ADP + phosphate + diphosphate [RHEA:36163]

Sub-pathway: quinolinate from iminoaspartate
Step 1 of 1: quinolinate synthase (EC 2.5.1.72). Genes: nadA (H1R19_14305, A0A7D7R0A1)
  iminosuccinate + dihydroxyacetone phosphate = quinolinate + phosphate + 2 H2O + H(+) [RHEA:25888]

Sub-pathway: nicotinate D-ribonucleotide from quinolinate
Step 1 of 1: nicotinate-nucleotide diphosphorylase (carboxylating) (EC 2.4.2.19). Genes: H1R19_14300 (A0A7D7QML8)
  nicotinate beta-D-ribonucleotide + CO2 + diphosphate = quinolinate + 5-phospho-alpha-D-ribose 1-diphosphate + 2 H(+) [RHEA:12733]
